One subsystem of Aliivibrio_finisterrensis_MAG_02_testmultiplegenomes (TheMEMOLab/SalmonMicrobialGenomeAtlas_SMGA), a genome-scale metabolic model of Aliivibrio finisterrensis: 17 reactions and 11 genes.

- ATP + Cobinamide + H+ <-> Adenosyl cobinamide + triphosphate(5-) in the cytosol. Cobinamide adenyltransferase (EC 2.5.1.17), encoded by Aliivibrio_finisterrensis_MAG_02__testmultiplegenomes.RAST.CDS.4572 or (Aliivibrio_finisterrensis_MAG_02__testmultiplegenomes.RAST.CDS.5526 or Aliivibrio_finisterrensis_MAG_02__testmultiplegenomes.RAST.CDS.3025).
- Adenosyl cobinamide + ATP -> Adenosyl cobinamide phosphate + ADP + H+ in the cytosol. Adenosyl cobinamide kinase (EC 2.7.1.156), encoded by Aliivibrio_finisterrensis_MAG_02__testmultiplegenomes.RAST.CDS.3672.
- Adenosyl cobinamide phosphate + GTP + H+ -> Adenosine-GDP-cobinamide + Diphosphate in the cytosol. Adenosyl cobinamide phosphate guanyltransferase (EC 2.7.7.62), no gene assigned.
- Adenosine-GDP-cobinamide + N1-(alpha-D-ribosyl)-5,6-dimethylbenzimidazole -> Adenosylcobalamin + GMP + H+ in the cytosol. Adenosylcobalamin 5-phosphate synthase (EC 2.7.8.26), no gene assigned.
- ATP + Cob(I)alamin + H+ <-> Adenosylcobalamin + triphosphate(5-) in the cytosol. cob(I)alamin adenosyltransferase (EC 2.5.1.17), encoded by Aliivibrio_finisterrensis_MAG_02__testmultiplegenomes.RAST.CDS.4572 or (Aliivibrio_finisterrensis_MAG_02__testmultiplegenomes.RAST.CDS.3025 or Aliivibrio_finisterrensis_MAG_02__testmultiplegenomes.RAST.CDS.5526).
- Adenosyl cobinamide + GTP -> Adenosyl cobinamide phosphate + GDP + H+ in the cytosol. Adenosyl cobinamide kinase (GTP), encoded by Aliivibrio_finisterrensis_MAG_02__testmultiplegenomes.RAST.CDS.3672.
- 2 S-Adenosyl-L-methionine + Coproporphyrinogen III -> 2 CO2 + 2 5-Deoxyadenosine + 2 L-methionine + Protoporphyrinogen IX in the cytosol. Oxygen Independent coproporphyrinogen-III oxidase (EC 1.3.98.3, 1.3.99.22), encoded by Aliivibrio_finisterrensis_MAG_02__testmultiplegenomes.RAST.CDS.2569 or Aliivibrio_finisterrensis_MAG_02__testmultiplegenomes.RAST.CDS.2063.
- 3 Fumarate + Protoporphyrinogen IX -> Protoporphyrin + 3 Succinate in the cytosol. protoporphyrinogen oxidase (anaerobic) (EC 1.3.3.4), encoded by Aliivibrio_finisterrensis_MAG_02__testmultiplegenomes.RAST.CDS.2168.
- ATP + Cob(I)yrinate a,c diamide + H+ -> Adenosyl cobyrinate diamide + triphosphate(5-) in the cytosol. cob(I)yrinic acid a,c-diamide adenosyltransferase (EC 2.5.1.17), encoded by Aliivibrio_finisterrensis_MAG_02__testmultiplegenomes.RAST.CDS.4572 or (Aliivibrio_finisterrensis_MAG_02__testmultiplegenomes.RAST.CDS.5526 or Aliivibrio_finisterrensis_MAG_02__testmultiplegenomes.RAST.CDS.3025).
- Adenosyl cobyrinate diamide + 4 ATP + 4 L-glutamine + 4 H2O -> adenosyl-cobyric acid + 4 ADP + 4 L-glutamate + 4 H+ + 4 phosphate in the cytosol. adenosylcobyric acid synthase (glutamine-hydrolysing) (EC 6.3.5.10), encoded by Aliivibrio_finisterrensis_MAG_02__testmultiplegenomes.RAST.CDS.4146.
- adenosyl-cobyric acid + 1-Aminopropan-2-ol + ATP -> Adenosyl cobinamide + ADP + H+ + phosphate in the cytosol. adenosylcobinamide-phosphate synthase (EC 6.3.1.10), encoded by Aliivibrio_finisterrensis_MAG_02__testmultiplegenomes.RAST.CDS.2349.
- adenosyl-cobyric acid + D-1-Aminopropan-2-ol O-phosphate + ATP -> Adenosyl cobinamide phosphate + ADP + H+ + phosphate in the cytosol. adenosylcobinamide-phosphate synthase (EC 6.3.1.10), encoded by Aliivibrio_finisterrensis_MAG_02__testmultiplegenomes.RAST.CDS.2349.
- N1-(5-Phospho-alpha-D-ribosyl)-5,6-dimethylbenzimidazole + H2O -> phosphate + N1-(alpha-D-ribosyl)-5,6-dimethylbenzimidazole in the cytosol. alpha-ribazole 5-phosphate phosphatase (EC 3.1.3.73), no gene assigned.
- S-Adenosyl-L-methionine + Uroporphyrinogen III <-> S-Adenosyl-L-homocysteine + H+ + Precorrin 1 in the cytosol. S adenosyl L methionine uroporphyrinogen III C methyltransferase, encoded by Aliivibrio_finisterrensis_MAG_02__testmultiplegenomes.RAST.CDS.2772.
- S-Adenosyl-L-methionine + Precorrin 1 <-> S-Adenosyl-L-homocysteine + dihydrosirohydrochlorin in the cytosol. S adenosyl L methionine precorrin 1 C methyltransferase, encoded by Aliivibrio_finisterrensis_MAG_02__testmultiplegenomes.RAST.CDS.2772.
- dihydrosirohydrochlorin + NAD+ -> H+ + NADH + sirohydrochlorin in the cytosol. sirohydrochlorin dehydrogenase (NAD) (EC 1.3.1.76), encoded by Aliivibrio_finisterrensis_MAG_02__testmultiplegenomes.RAST.CDS.4397.
- Fe2+ + sirohydrochlorin -> 3 H+ + Siroheme in the cytosol. sirohydrochlorin ferrochelatase (EC 4.99.1.4), encoded by Aliivibrio_finisterrensis_MAG_02__testmultiplegenomes.RAST.CDS.4397.

Subsystem: Vitamin B12 metabolism